Photosynthesis > photophosphorylation > cytochrome b6/f complex > assembly > assembly factor (HCF164)
Carica papaya, MapMan bin assignment (PLAZA 5.0)

Identifier: 1.1.2.9.5
Parent bin: Photosynthesis > photophosphorylation > cytochrome b6/f complex > assembly

Genes assigned to this bin (1):
- Cpa.g.sc15.62
